# Lysine degradation - Nitrospira defluvii
KEGG pathway nde00310
Organism: Nitrospira defluvii (Prokaryotes > Bacteria > Nitrospirota > Nitrospira)
Projected from a reference pathway through KEGG orthologs, so not all of it need apply to this organism.
Class: Metabolism > Amino acid metabolism

## Reactions
* (S)-2-Hydroxyglutarate => 2-Oxoglutarate. (S)-2-Hydroxyglutarate + Quinone <=> 2-Oxoglutarate + Hydroquinone (R12217, EC 1.1.5.13). Catalysed by (S)-2-hydroxyglutarate dehydrogenase: NIDE3018.
* Crotonoyl-CoA => (S)-3-Hydroxybutanoyl-CoA. (S)-3-Hydroxybutanoyl-CoA <=> Crotonoyl-CoA + H2O (R03026, EC 4.2.1.17). Catalysed by 3-hydroxyacyl-CoA dehydrogenase / enoyl-CoA hydratase / 3-hydroxybutyryl-CoA epimerase: NIDE3103.
* (S)-3-Hydroxybutanoyl-CoA <=> Acetoacetyl-CoA. (S)-3-Hydroxybutanoyl-CoA + NAD+ <=> Acetoacetyl-CoA + NADH + H+ (R01975, EC 1.1.1.35). Catalysed by 3-hydroxyacyl-CoA dehydrogenase / enoyl-CoA hydratase / 3-hydroxybutyryl-CoA epimerase: NIDE3103.
* Acetoacetyl-CoA => Acetyl-CoA. 2 Acetyl-CoA <=> CoA + Acetoacetyl-CoA (R00238, EC 2.3.1.9). Catalysed by acetyl-CoA C-acetyltransferase: fadA (NIDE3104), atoB (NIDE3116).
* L-2-Aminoadipate 6-semialdehyde <=> L-2-Aminoadipate (R13037). Catalysed by L-aminoadipate-semialdehyde dehydrogenase: NIDE4062.
* Enzyme N6-(dihydrolipoyl)lysine => Enzyme N6-(lipoyl)lysine. Enzyme N6-(dihydrolipoyl)lysine + NAD+ <=> Enzyme N6-(lipoyl)lysine + NADH + H+ (R07618, EC 1.8.1.4). Catalysed by dihydrolipoyl dehydrogenase: lpd (NIDE2727).
* L-Lysine <=> (3S)-3,6-Diaminohexanoate (R00461, EC 5.4.3.2). Catalysed by lysine 2,3-aminomutase: kamA (NIDE3574).
* D-Lysine <=> 6-Amino-2-oxohexanoate. D-Lysine + 2-Oxo acid <=> 6-Amino-2-oxohexanoate + D-Amino acid (R02851, EC 2.6.1.21). Catalysed by D-alanine transaminase: dat (NIDE4136).
